Escherichia coli Ecol_881
=========================

Carbohydrate-active enzymes of this genome, by CAZy family (locus or protein name [GenBank protein]).
Taxonomy ID: 562
Lineage: cellular organisms; Bacteria; Pseudomonadati; Pseudomonadota; Gammaproteobacteria; Enterobacterales; Enterobacteriaceae; Escherichia
Glycoside Hydrolases (GH) in 53 proteins; GlycosylTransferases (GT) in 43 proteins; Carbohydrate Esterases (CE) in 6 proteins; Carbohydrate-Binding Modules (CBM) in 8 proteins

GH1 (2): BE930_24815 [AQV69835.1]; BE930_25905 [AQV70938.1]
GH2 (2): BE930_12820 (LacZ) [AQV67698.1]; BE930_23095 [AQV69536.1]
GH3 (2): BE930_08280 [AQV66857.1]; BE930_29050 [AQV70604.1]
GH4 (3): BE930_19655 [AQV68906.1]; BE930_16570 [AQV68365.1]; BE930_04845 [AQV66245.1]
GH8 (1): BE930_20655 [AQV69087.1]
GH13 (4): BE930_20390 [AQV69039.1]; BE930_15920 [AQV68245.1]; BE930_03710 [AQV66038.1]; BE930_07015 [AQV66632.1]
GH19 (1): BE930_27140 [AQV70248.1]
GH23 (5): BE930_14665 [AQV68037.1]; BE930_17415 [AQV68523.1]; BE930_07890 (EmtA) [AQV66786.1]; BE930_24420 [AQV69765.1]; BE930_26605 [AQV70148.1]
GH23+CBM50+CBM50 (1): BE930_13465 [AQV67815.1]
GH24 (4): BE930_11660 [AQV67480.1]; BE930_03330 [AQV65969.1]; BE930_05805 [AQV66422.1]; BE930_09750 [AQV67130.1]
GH25 (1): BE930_29210 [AQV70635.1]
GH31 (3): BE930_10020 [AQV67182.1]; BE930_19870 [AQV68942.1]; BE930_18515 [AQV68708.1]
GH32 (1): BE930_02200 [AQV65781.1]
GH36 (1): BE930_02190 [AQV65779.1]
GH37 (2): BE930_07845 (TreA) [AQV66777.1]; BE930_20740 (TreF) [AQV69102.1]
GH63 (1): BE930_23075 [AQV69532.1]
GH65 (1): BE930_06980 [AQV66625.1]
GH73 (2): BE930_08420 [AQV66885.1]; BE930_20395 [AQV69040.1]
GH77 (1): BE930_21345 [AQV69215.1]
GH102 (1): BE930_25405 [AQV69934.1]
GH103 (1): BE930_25980 [AQV70044.1]
GH104 (2): BE930_02350 [AQV65819.1]; BE930_17145 [AQV68471.1]
GH127 (1): BE930_20315 [AQV69024.1]
GH186 (2): BE930_08595 (MdoG) [AQV70808.1]; BE930_06680 (MdoD) [AQV66569.1]
GHnc (4): BE930_00485 [AQV65483.1]; BE930_02275 [AQV65805.1]; BE930_25145 [AQV69890.1]; BE930_08330 [AQV66867.1]
GT2 (9): BE930_12735 [AQV67682.1]; BE930_20110 [AQV68989.1]; BE930_29435 [AQV70677.1]; BE930_20645 (BcsA) [AQV69085.1]; BE930_29455 [AQV70681.1]; BE930_08710 [AQV66938.1]; BE930_08590 [AQV66918.1]; BE930_29570 [AQV70703.1]; BE930_28375 [AQV70479.1]
GT4 (6): BE930_29575 [AQV70704.1]; BE930_29480 [AQV70686.1]; BE930_29445 [AQV70679.1]; BE930_29510 [AQV70691.1]; BE930_27415 [AQV70303.1]; BE930_20045 [AQV68976.1]
GT5 (1): BE930_21265 [AQV69199.1]
GT8 (3): BE930_20060 [AQV68979.1]; BE930_20055 [AQV68978.1]; BE930_20070 [AQV68981.1]
GT9 (3): BE930_20085 [AQV68984.1]; BE930_20040 [AQV68975.1]; BE930_20090 [AQV68985.1]
GT19 (1): BE930_13620 [AQV67840.1]
GT20 (1): BE930_03940 [AQV66079.1]
GT25 (1): BE930_20075 [AQV68982.1]
GT26 (1): BE930_19080 [AQV68806.1]
GT28 (1): BE930_14105 [AQV67932.1]
GT30 (1): BE930_20035 [AQV68974.1]
GT35 (2): BE930_21270 [AQV69200.1]; BE930_21340 [AQV69214.1]
GT51 (4): BE930_26805 [AQV70188.1]; BE930_22395 [AQV69405.1]; BE930_21475 [AQV69239.1]; BE930_13790 [AQV67872.1]
GT56 (1): BE930_19090 [AQV68808.1]
GT83 (1): BE930_28360 [AQV70476.1]
GT107+GT107 (1): BE930_23890 [AQV69682.1]
GT119 (2): BE930_14110 [AQV67933.1]; BE930_11090 [AQV67373.1]
GT120 (1): BE930_19085 [AQV68807.1]
GT121 (1): BE930_20080 [AQV68983.1]
GT122 (1): BE930_29565 [AQV70702.1]
GTnc (1): BE930_23850 [AQV69674.1]
CE4+GH153 (1): BE930_08705 (PgaB) [AQV66937.1]
CE8 (1): BE930_10280 [AQV67230.1]
CE9 (2): BE930_10885 [AQV67339.1]; BE930_22765 [AQV69474.1]
CE11 (1): BE930_14075 [AQV67926.1]
CEnc (1): BE930_15265 [AQV70853.1]
CBM34+GH13 (1): BE930_12535 [AQV67644.1]
CBM48+GH13 (2): BE930_21255 [AQV69197.1]; BE930_21250 [AQV69196.1]
CBM50 (4): BE930_25010 [AQV69871.1]; BE930_25765 (NlpD) [AQV70004.1]; BE930_26180 [AQV70078.1]; BE930_04145 [AQV66117.1]